Human cytomegalovirus infection - Canis lupus familiaris (dog)
KEGG pathway cfa05163
Organism: Canis lupus familiaris (dog) (Eukaryotes > Animals > Mammals > Carnivora)
The steps and any description are KEGG's general ones. This genome's genes are matched to them by orthology.
Class: Human Diseases > Infectious disease: viral

Human cytomegalovirus (HCMV) is an enveloped, double-stranded DNA virus that is a member of beta-herpesvirus family. HCMV is best known for causing significant morbidity and mortality in immunocompromised populations. As with other herpesviruses, HCMV gB and gH/gL envelope glycoproteins are essential for virus entry. HCMV gB could activate the PDGFRA, and induce activation of the oncogenic PI3-K/AKT pathway. Though it is unlikely that HCMV by itself can act as an oncogenic factor, HCMV may have an oncomodulatory role, to catalyze an oncogenic process that has already been initiated. US28, one of the four HCMV-encoded vGPCRs (US27, US28, UL33 and UL78), also has a specific role in the oncomodulatory properties. In addition, HCMV has developed numerous mechanisms for manipulating the host immune system. The virally encoded US2, US3, US6 and US11 gene products all interfere with major histocompatibility complex (MHC) class I antigen presentation. HCMV encodes several immediate early (IE) antiapoptotic proteins (IE1, IE2, vMIA and vICA). These proteins might avoid immune clearance of infected tumor cells by cytotoxic lymphocytes and NK cells.

## Interactions and regulation (reference wiring, genes placed by orthology)
  Key: -> activation, -| inhibition, => induced expression, =| repressed expression, --- binding, -+- dissociation, ..> indirect effect, -/- lost interaction, ... state change.
  PDGFRA -> PIK3CB group (PIK3CB, PIK3CG, PIK3CA, PIK3CD, PIK3R1, PIK3R2, PIK3R5, 100856339 [PIK3R1_2_3]); GRB2
  GRB2 -> SOS1/SOS2
  SOS1/SOS2 -> HRAS/KRAS/NRAS
  HRAS/KRAS/NRAS -> RAF1
  RAF1 -> MAP2K1/MAP2K2 (phosphorylation)
  MAP2K1/MAP2K2 -> MAPK3/MAPK1 (phosphorylation)
  MAPK3/MAPK1 -> ELK1; SP1
  PIK3CB group -> Phosphatidylinositol-3,4,5-trisphosphate
  Phosphatidylinositol-3,4,5-trisphosphate -> AKT3/AKT2/AKT1
  AKT3/AKT2/AKT1 -> CHUK/IKBKB (phosphorylation)
  AKT3/AKT2/AKT1 -| the complex of TSC2 + TSC1
  the complex of TSC2 + TSC1 -| RHEB
  RHEB -> MTOR
  MTOR -| EIF4EBP1 (phosphorylation)
  MTOR -> RPS6KB1/RPS6KB2 (phosphorylation)
  CHUK/IKBKB -> NFKB1/RELA (indirect effect)
  EGFR -> GRB2
  EGFR -> PIK3CB group (indirect effect)
  TNF -> TNFRSF1A
  TNFRSF1A -> the complex of RIPK1 + TRADD + TRAF5 + TRAF2
  the complex of RIPK1 + TRADD + TRAF5 + TRAF2 -> CHUK/IKBKB
  CHUK/IKBKB phosphorylates NFKBIA
  NFKBIA -+- NFKB1/RELA
  NFKB1/RELA => CCL2; CCL5; CXCL8; IL6
  the complex of ITGAV + ITGB3 -> SRC
  SRC -> RAC1/RAC2/RAC3
  RAC1/RAC2/RAC3 -| RHOA
  CGAS -> Cyclic GMP-AMP
  Cyclic GMP-AMP -> STING1
  STING1 -> TBK1
  TBK1 -> IRF3 (phosphorylation)
  IRF3 => IFNA5 group (IFNA5, IFNA6, IFNA7, IFNA8, 100682977 [IFNA], 100683045 [IFNA], 100683567 [IFNA], 100685213 [IFNA], 100686162 [IFNA], 100688005 [IFNA], 100688084 [IFNA], 611406 [IFNA]); IFNB1
  IL1B -> IL1R1
  IL1R1 -> CHUK/IKBKB (indirect effect)
  GNB1 group (GNB1, GNB2, GNB3, GNB4, GNB5, GNG2, GNG3, GNG4, GNG5, GNG7, GNG8, GNG10, GNG11, GNG12, GNG14, GNG13, GNGT1, GNGT2, 119863873 [GNG10]) -> PIK3CB group
  GNAQ/GNA11 -> PLCB2 group (PLCB2, PLCB3, PLCB4, PLCB1)
  PLCB2 group -> D-myo-Inositol 1,4,5-trisphosphate; Diacylglycerol
  D-myo-Inositol 1,4,5-trisphosphate -> ITPR1/ITPR2/ITPR3
  Calcium cation -> CALM2 group (CALM2, CALM3, CALML4, CALM1, CALML5, CALML6, 102153034 [CALM])
  CALM2 group --- PPP3CA group (PPP3CA, PPP3CB, PPP3CC, PPP3R2, PPP3R1)
  PPP3CA group -> NFATC1 group (NFATC1, NFATC2, NFATC3, NFATC4) (dephosphorylation)
  NFATC1 group => CXCL8; PTGS2
  PTGS2 -> Prostaglandin E2 (indirect effect)
  Prostaglandin E2 -> PTGER1 group (PTGER1, PTGER2, PTGER3, PTGER4)
  PTGER1 group -> GNAS; GNAI2 group (GNAI2, GNAI1, GNAI3, GNAO1); GNB1 group
  PIK3CB group -> AKT3/AKT2/AKT1 (indirect effect)
  AKT3/AKT2/AKT1 -| GSK3B
  GSK3B -| CTNNB1
  CTNNB1 => CCND1; MYC
  GNAI2 group -| ADCY1 group (ADCY1, ADCY2, ADCY3, ADCY4, ADCY5, ADCY6, ADCY7, ADCY8, ADCY9)
  ADCY1 group -> PRKACA/PRKACB (indirect effect)
  PRKACA/PRKACB -> CTNNB1 (indirect effect)
  GNAS -> ADCY1 group
  GNA12/GNA13 -> ARHGEF1 group (ARHGEF1, ARHGEF11, ARHGEF12, AKAP13)
  ARHGEF1 group -> RHOA
  RHOA -> ROCK1/ROCK2
  ROCK1/ROCK2 -> CTNNB1
  IL6 -> IL6R
  IL6R -> JAK1
  JAK1 -> STAT3
  STAT3 => CCND1; PTGS2; VEGFA
  GNB1 group -> PLCB2 group
  GNB1 group -> RHOA (indirect effect)
  RHOA -> MAP2K6 (indirect effect)
  MAP2K6 -> MAPK14 group (MAPK14, MAPK11, MAPK12, MAPK13)
  MAPK14 group -> CREB1 group (CREB1, ATF2, ATF4, CREB3L1, CREB3L3, CREB3L2, CREB3, CREB3L4, CREB5, ATF6B) (indirect effect)
  CXCL12 -> CXCR4
  CXCR4 -> GNB1 group
  PRKACA/PRKACB -> CREB1 group
  Calcium cation -> PRKCG/PRKCB/PRKCA
  PRKCG/PRKCB/PRKCA -> PTK2B (indirect effect)
  PTK2B -> the complex of PTK2 + CRK/CRKL + BCAR1 + PXN
  IL10RA/IL10RB -> JAK1
  the complex of TAP1/TAP2 + TAPBP --- the complex of PDIA3 + CALR
  the complex of PDIA3 + CALR --- DLA88 group (DLA88, DLA-64, DLA-79, DLA-12, 100685196 [MHC1])
  DLA88 group --- B2M
  MDM2 -| TP53
  TP53 => CDKN1A
  CDKN1A -| the complex of CDK4/CDK6/612475 [CDK4] + CCND1
  the complex of CDK4/CDK6/612475 [CDK4] + CCND1 phosphorylates RB1
  RB1 -+- E2F1/E2F2/E2F3
  CCL5 -> CCR1/CCR3/CCR5
  TNFRSF1A --- TRADD
  TRADD -> FADD
  FADD -> CASP8
  CASP8 -> BID; CASP3
  BID -> BAX; BAK1
  BAK1 -> CYCS/100689004 [CYC]
  CYCS/100689004 [CYC] -> CASP9
  CASP9 -> CASP3
  BAX -> CYCS/100689004 [CYC]
  FASLG -> FAS
  FAS -> FADD

## Genes
  PIK3CB (477085): phosphatidylinositol 4,5-bisphosphate 3-kinase catalytic subunit beta isoform [K00922; EC 2.7.1.153]
  PIK3CG (483266): phosphatidylinositol 4,5-bisphosphate 3-kinase catalytic subunit gamma isoform isoform X2 [K00922; EC 2.7.1.153]
  PIK3CA (488084): phosphatidylinositol 4,5-bisphosphate 3-kinase catalytic subunit alpha isoform [K00922; EC 2.7.1.153]
  PIK3CD (489644): phosphatidylinositol 4,5-bisphosphate 3-kinase catalytic subunit delta isoform isoform X3 [K00922; EC 2.7.1.153]
  CDK4 (481131): cyclin-dependent kinase 4 [K02089; EC 2.7.11.22]
  612475: LOW QUALITY PROTEIN: cyclin-dependent kinase 4-like [K02089; EC 2.7.11.22]
  CDK6 (609920): cyclin-dependent kinase 6 isoform X1 [K02091; EC 2.7.11.22]
  CTNNB1 (477032): catenin beta-1 [K02105]
  BAX (403523): apoptosis regulator BAX [K02159]
  102153034: calmodulin-like protein 3 [K02183]
  CALM2 (474584): calmodulin-2 [K02183]
  CALM3 (476428): calmodulin-3 isoform X2 [K02183]
  CALML4 (478351): calmodulin-like protein 4 isoform X2 [K02183]
  CALM1 (480416): calmodulin-1 [K02183]
  CALML5 (487146): calmodulin-like protein 5 [K02183]
  CALML6 (607269): calmodulin-like protein 6 isoform X1 [K02183]
  CASP3 (403567): caspase-3 isoform X2 [K02187; EC 3.4.22.56]
  FADD (611694): FAS-associated death domain protein isoform X1 [K02373]
  NFKB1 (442859): nuclear factor NF-kappa-B p105 subunit [K02580]
  100856339: phosphatidylinositol 3-kinase regulatory subunit gamma isoform X1 [K02649]
  PIK3R1 (487235): phosphatidylinositol 3-kinase regulatory subunit alpha isoform X1 [K02649]
  PIK3R2 (609956): phosphatidylinositol 3-kinase regulatory subunit beta [K02649]
  PIK3R5 (612805): phosphoinositide 3-kinase regulatory subunit 5 isoform X1 [K02649]
  PRKCG (484316): protein kinase C, gamma [K02677; EC 2.7.11.13]
  PRKCB (489968): protein kinase C beta type isoform X1 [K02677, K19662; EC 2.7.11.13, 2.7.11.13]
  PRKCA (490904): protein kinase C alpha type isoform X1 [K02677; EC 2.7.11.13]
  HRAS (403735): GTPase HRas isoform 1 [K02833]
  RIPK1 (102152063): receptor-interacting serine/threonine-protein kinase 1 isoform X1 [K02861; EC 2.7.11.1]
  GSK3B (478575): glycogen synthase kinase-3 beta isoform X13 [K03083; EC 2.7.11.26]
  SOS1 (483042): son of sevenless homolog 1 (Drosophila) [K03099]
  SOS2 (490682): son of sevenless homolog 2 isoform X1 [K03099]
  TNF (403922): tumor necrosis factor [K03156]
  TNFRSF1A (403634): tumor necrosis factor receptor superfamily member 1A isoform X5 [K03158]
  TRADD (611262): tumor necrosis factor receptor type 1-associated DEATH domain protein isoform X2 [K03171]
  TRAF2 (480673): TNF receptor-associated factor 2 isoform X2 [K03173; EC 2.3.2.27]
  CCR1 (484791): C-C chemokine receptor type 1 [K04176]
  CCR3 (448802): C-C chemokine receptor type 3 [K04178]
  CCR5 (484789): C-C chemokine receptor type 5 [K04180]
  CXCR4 (119863891): C-X-C chemokine receptor type 4 [K04189]
  PTGER1 (100855637): prostaglandin E2 receptor EP1 subtype [K04258]
  PTGER2 (403797): prostaglandin E2 receptor EP2 subtype [K04259]
  PTGER3 (403430): prostaglandin E2 receptor EP3 subtype isoform X1 [K04260]
  PTGER4 (403589): prostaglandin E2 receptor EP4 subtype [K04261]
  PRKACA (403556): cAMP-dependent protein kinase catalytic subunit alpha [K04345; EC 2.7.11.11]
  PRKACB (479975): cAMP-dependent protein kinase catalytic subunit beta isoform X2 [K04345; EC 2.7.11.11]
  GNA12 (102154318): guanine nucleotide-binding protein subunit alpha-12 isoform X3 [K04346]
  GNG12 (100686332): guanine nucleotide-binding protein G(I)/G(S)/G(O) subunit gamma-12 [K04347]
  GNG14 (611002): putative guanine nucleotide-binding protein G(I)/G(S)/G(O) subunit gamma-14 isoform X1 [K04347]
  PPP3CA (403486): serine/threonine-protein phosphatase 2B catalytic subunit alpha isoform [K04348; EC 3.1.3.16]
  PPP3CB (479248): serine/threonine-protein phosphatase 2B catalytic subunit beta isoform isoform X1 [K04348; EC 3.1.3.16]
  PPP3CC (609027): serine/threonine-protein phosphatase 2B catalytic subunit gamma isoform isoform X3 [K04348; EC 3.1.3.16]
  EGFR (404306): epidermal growth factor receptor isoform X1 [K04361; EC 2.7.10.1]
  PDGFRA (442860): platelet-derived growth factor receptor alpha [K04363; EC 2.7.10.1]
  GRB2 (483312): growth factor receptor-bound protein 2 [K04364]
  RAF1 (484648): RAF proto-oncogene serine/threonine-protein kinase isoform X1 [K04366; EC 2.7.11.1]
  MAP2K1 (478347): dual specificity mitogen-activated protein kinase kinase 1 [K04368; EC 2.7.12.2]
  MAP2K2 (611939): dual specificity mitogen-activated protein kinase kinase 2 [K04369; EC 2.7.12.2]
  MAPK3 (100855877): mitogen-activated protein kinase 3 [K04371; EC 2.7.11.24]
  MAPK1 (477575): mitogen-activated protein kinase 1 [K04371; EC 2.7.11.24]
  MAPK3 (479790): mitogen-activated protein kinase 3 [K04371; EC 2.7.11.24]
  ATF4 (474503): cyclic AMP-dependent transcription factor ATF-4 [K04374]
  ELK1 (491860): ETS domain-containing protein Elk-1 [K04375]
  MYC (403924): myc proto-oncogene protein [K04377]
  IL1R1 (481328): interleukin-1 receptor type 1 isoform X1 [K04386]
  FASLG (442968): tumor necrosis factor ligand superfamily member 6 [K04389]
  FAS (486469): tumor necrosis factor receptor superfamily member 6 isoform X2 [K04390]
  RAC1 (403955): ras-related C3 botulinum toxin substrate 1 precursor [K04392]
  CASP8 (488473): caspase-8 [K04398; EC 3.4.22.61]
  CASP9 (487432): caspase-9 [K04399; EC 3.4.22.62]
  MAP2K6 (480454): dual specificity mitogen-activated protein kinase kinase 6 isoform X1 [K04433; EC 2.7.12.2]
  CRK (100684309): adapter molecule crk isoform X8 [K04438]
  CRKL (608125): crk-like protein isoform X2 [K04438]
  MAPK14 (403856): mitogen-activated protein kinase 14 [K04441; EC 2.7.11.24]
  MAPK11 (607019): mitogen-activated protein kinase 11 isoform X2 [K04441; EC 2.7.11.24]
  MAPK12 (607023): mitogen-activated protein kinase 12 isoform X1 [K04441; EC 2.7.11.24]
  MAPK13 (612821): mitogen-activated protein kinase 13 [K04441; EC 2.7.11.24]
  NFATC1 (483925): nuclear factor of activated T-cells, cytoplasmic 1 isoform X3 [K04446]
  ATF2 (478806): cyclic AMP-dependent transcription factor ATF-2 isoform X1 [K04450]
  TP53 (403869): cellular tumor antigen p53 [K04451]
  AKT3 (442964): RAC-gamma serine/threonine-protein kinase isoform X8 [K04456; EC 2.7.11.1]
  AKT2 (449021): RAC-beta serine/threonine-protein kinase [K04456; EC 2.7.11.1]
  AKT1 (490878): RAC-alpha serine/threonine-protein kinase [K04456; EC 2.7.11.1]
  CHUK (477796): inhibitor of nuclear factor kappa-B kinase subunit alpha isoform X3 [K04467; EC 2.7.11.10]
  CCND1 (449028): G1/S-specific cyclin-D1 [K04503]
  RHOA (403954): transforming protein RhoA [K04513]
  ROCK1 (480181): rho-associated protein kinase 1 isoform X1 [K04514; EC 2.7.11.39]
  ROCK2 (482970): rho-associated protein kinase 2 isoform X1 [K04514, K17388; EC 2.7.11.39, 2.7.11.39]
  IL1B (403974): interleukin-1 beta [K04519]
  GNAO1 (609157): guanine nucleotide-binding protein G(o) subunit alpha isoform X1 [K04534]
  GNB1 (403912): guanine nucleotide-binding protein G(I)/G(S)/G(T) subunit beta-1 [K04536]
  GNB2 (479733): guanine nucleotide-binding protein G(I)/G(S)/G(T) subunit beta-2 isoform X1 [K04537]
  GNB4 (488087): guanine nucleotide-binding protein subunit beta-4 [K04538]
  GNB5 (608623): guanine nucleotide-binding protein subunit beta-5 isoform X2 [K04539]
  GNG3 (483783): guanine nucleotide-binding protein G(I)/G(S)/G(O) subunit gamma-3 [K04540]
  GNG4 (607513): guanine nucleotide-binding protein G(I)/G(S)/G(O) subunit gamma-4 [K04541]
  GNG5 (100683432): guanine nucleotide-binding protein G(I)/G(S)/G(O) subunit gamma-5 [K04542]
  GNG7 (612139): guanine nucleotide-binding protein G(I)/G(S)/G(O) subunit gamma-7 [K04543]
  GNG8 (106559760): guanine nucleotide-binding protein G(I)/G(S)/G(O) subunit gamma-8 [K04544]
  GNG10 (100534634): guanine nucleotide-binding protein G(I)/G(S)/G(O) subunit gamma-10 [K04545]
  119863873: guanine nucleotide-binding protein G(I)/G(S)/G(O) subunit gamma-10 [K04545]
  GNG11 (100855806): guanine nucleotide-binding protein G(I)/G(S)/G(O) subunit gamma-11 [K04546]
  GNG13 (611349): guanine nucleotide-binding protein G(I)/G(S)/G(O) subunit gamma-13 isoform X2 [K04547]
  GNGT1 (403895): guanine nucleotide-binding protein G(T) subunit gamma-T1 [K04548]
  GNGT2 (403617): guanine nucleotide-binding protein G(I)/G(S)/G(O) subunit gamma-T2 [K04549]
  GNAI2 (442957): guanine nucleotide-binding protein G(i) subunit alpha-2 [K04630]
  GNAI1 (478227): guanine nucleotide-binding protein G(i) subunit alpha-1 [K04630]
  GNAI3 (611810): guanine nucleotide-binding protein G(i) subunit alpha isoform X2 [K04630]
  GNAS (403943): guanine nucleotide-binding protein G(s) subunit alpha [K04632]
  GNAQ (403928): guanine nucleotide-binding protein G(q) subunit alpha [K04634]
  GNA11 (403914): guanine nucleotide-binding protein subunit alpha-11 [K04635]
  GNA13 (490901): guanine nucleotide-binding protein subunit alpha-13 isoform X1 [K04639]
  SP1 (486507): transcription factor Sp1 isoform X2 [K04684]
  RPS6KB1 (480580): ribosomal protein S6 kinase beta-1 isoform X3 [K04688; EC 2.7.11.1]
  RPS6KB2 (610499): ribosomal protein S6 kinase beta-2 isoform X2 [K04688; EC 2.7.11.1]
  STAT3 (490967): signal transducer and activator of transcription 3 isoform X1 [K04692]
  BID (100683675): BH3-interacting domain death agonist isoform X1 [K04726]
  NFKBIA (480291): NF-kappa-B inhibitor alpha [K04734]
  RELA (483729): transcription factor p65 isoform X2 [K04735]
  ITPR1 (476548): inositol 1,4,5-trisphosphate receptor type 1 isoform X1 [K04958]
  ITPR2 (486628): inositol 1,4,5-trisphosphate receptor type 2 isoform X2 [K04959]
  ITPR3 (481746): inositol 1,4,5-trisphosphate receptor type 3 isoform X1 [K04960]
  CXCR2 (478905): C-X-C chemokine receptor type 2 [K05050]
  IL6R (612271): interleukin-6 receptor subunit alpha isoform X3 [K05055]
  IL10RA (610823): interleukin-10 receptor subunit alpha [K05134]
  IL10RB (478404): interleukin-10 receptor subunit beta isoform X2 [K05135]
  IL6 (403985): interleukin-6 precursor [K05405]
  CCL3 (448787): C-C motif chemokine 3 precursor [K05408]
  480600: c-C motif chemokine 3-like precursor [K05408]
  480601: regakine-1-like [K05408]
  TBK1 (481145): serine/threonine-protein kinase TBK1 isoform X2 [K05410; EC 2.7.11.10]
  IRF3 (476412): interferon regulatory factor 3 isoform X2 [K05411]
  100682977: interferon alpha-1/2 isoform X5 [K05414]
  100683045: LOW QUALITY PROTEIN: interferon alpha-1/2 isoform X5 [K05414]
  100683567: interferon alpha-1/2-like isoform X1 [K05414]
  100685213: interferon alpha-1/2 [K05414]
  100686162: interferon alpha-2-like [K05414]
  100688005: interferon alpha-1/2 [K05414]
  100688084: interferon alpha-1/2 isoform X1 [K05414]
  IFNA5 (442934): interferon alpha-3 precursor [K05414]
  IFNA6 (444848): interferon, alpha 6 [K05414]
  IFNA7 (474181): interferon alpha-1/2 precursor [K05414]
  IFNA8 (474182): interferon, alpha 8 [K05414]
  611406: interferon alpha-1/2-like isoform X1 [K05414]
  IFNB1 (481558): interferon beta precursor [K05415]
  VEGFA (403802): vascular endothelial growth factor A isoform 1 precursor [K05448]
  CX3CL1 (487265): fractalkine precursor [K05508]
  TAP1 (474866): antigen peptide transporter 1 precursor [K05653; EC 7.4.2.14]
  TAP2 (474864): antigen peptide transporter 2 precursor [K05654; EC 7.4.2.14]
  SRC (485864): proto-oncogene tyrosine-protein kinase Src isoform X1 [K05704; EC 2.7.10.2]
  PTK2 (475108): focal adhesion kinase 1 isoform X14 [K05725; EC 2.7.10.2]
  BCAR1 (479648): breast cancer anti-estrogen resistance protein 1 isoform X9 [K05726]
  PXN (486299): paxillin isoform X2 [K05760]
  PLCB2 (100856190): 1-phosphatidylinositol 4,5-bisphosphate phosphodiesterase beta-2 isoform X1 [K05858; EC 3.1.4.11]
  PLCB3 (476034): 1-phosphatidylinositol 4,5-bisphosphate phosphodiesterase beta-3 isoform X2 [K05858; EC 3.1.4.11]
  PLCB4 (477160): 1-phosphatidylinositol 4,5-bisphosphate phosphodiesterase beta-4 isoform X1 [K05858; EC 3.1.4.11]
  PLCB1 (485773): 1-phosphatidylinositol 4,5-bisphosphate phosphodiesterase beta-1 isoform X1 [K05858; EC 3.1.4.11]
  CREB1 (607922): cyclic AMP-responsive element-binding protein 1 isoform X1 [K05870]
  PTK2B (486102): protein-tyrosine kinase 2-beta isoform X1 [K05871; EC 2.7.10.2]
  PPP3R2 (610453): calcineurin subunit B type 2 isoform X5 [K06268]
  PPP3R1 (612559): calcineurin subunit B type 1 isoform X2 [K06268]
  ITGAV (488437): integrin alpha-V isoform X5 [K06487]
  ITGB3 (403788): integrin beta-3 precursor [K06493]
  RB1 (476915): LOW QUALITY PROTEIN: retinoblastoma-associated protein isoform X5 [K06618]
  E2F1 (485839): transcription factor E2F1 [K06620, K17454]
  E2F3 (488239): transcription factor E2F3 [K06620]
  CDKN1A (474890): cyclin-dependent kinase inhibitor 1 [K06625]
  MDM2 (403693): E3 ubiquitin-protein ligase Mdm2 [K06643; EC 2.3.2.27]
  100685196: DLA class I histocompatibility antigen, A9/A9 alpha chain-like [K06751]
  DLA88 (474836): MHC class I DLA-88 precursor [K06751]
  DLA-64 (474838): MHC class I DLA-64 precursor [K06751]
  DLA-79 (483594): MHC class Ib precursor [K06751]
  DLA-12 (541592): MHC class I DLA-12 precursor [K06751]
  MTOR (478232): serine/threonine-protein kinase mTOR isoform X5 [K07203; EC 2.7.11.1]
  EIF4EBP1 (475590): eukaryotic translation initiation factor 4E-binding protein 1 [K07205]
  TSC1 (480688): hamartin isoform X1 [K07206]
  TSC2 (479883): tuberin isoform X1 [K07207]
  RHEB (475545): GTP-binding protein Rheb isoform X2 [K07208]
  IKBKB (482839): inhibitor of nuclear factor kappa-B kinase subunit beta isoform X1 [K07209; EC 2.7.11.10]
  ARHGEF12 (479409): rho guanine nucleotide exchange factor 12 isoform X1 [K07532]
  GNB3 (403511): guanine nucleotide-binding protein G(I)/G(S)/G(T) subunit beta-3 [K07825]
  GNG2 (610817): guanine nucleotide-binding protein G(I)/G(S)/G(O) subunit gamma-2 isoform X1 [K07826]
  KRAS (403871): GTPase KRas isoform X1 [K07827]
  NRAS (403872): GTPase NRas [K07828]
  RAC2 (481271): ras-related C3 botulinum toxin substrate 2 [K07860]
  RAC3 (106559217): ras-related C3 botulinum toxin substrate 3 isoform X1 [K07861]
  ADCY1 (607357): LOW QUALITY PROTEIN: adenylate cyclase type 1 isoform X5 [K08041; EC 4.6.1.1]
  ADCY2 (478624): adenylate cyclase type 2 isoform X1 [K08042; EC 4.6.1.1]
  ADCY3 (482994): adenylate cyclase type 3 [K08043; EC 4.6.1.1]
  ADCY4 (480271): adenylate cyclase type 4 isoform X2 [K08044; EC 4.6.1.1]
  ADCY5 (403859): adenylate cyclase type 5 [K08045; EC 4.6.1.1]
  ADCY6 (477625): adenylate cyclase type 6 [K08046; EC 4.6.1.1]
  ADCY7 (487289): adenylate cyclase type 7 isoform X1 [K08047; EC 4.6.1.1]
  ADCY8 (482045): adenylate cyclase type 8 isoform X2 [K08048; EC 4.6.1.1]
  ADCY9 (490031): adenylate cyclase type 9 isoform X2 [K08049; EC 4.6.1.1]
  B2M (100855741): beta-2-microglobulin precursor [K08055]
  PDIA3 (478279): protein disulfide-isomerase A3 [K08056; EC 5.3.4.1]
  CALR (476694): calreticulin [K08057]
  TAPBP (481740): TAP binding protein (tapasin) [K08058]
  100689004: cytochrome c [K08738]
  CYCS (475258): cytochrome c [K08738]
  CREB5 (475266): cyclic AMP-responsive element-binding protein 5 isoform X5 [K09047]
  CREB3L1 (483636): cyclic AMP-responsive element-binding protein 3-like protein 1 [K09048]
  CREB3L3 (485046): cyclic AMP-responsive element-binding protein 3-like protein 3 isoform X1 [K09048]
  CREB3L2 (491369): cyclic AMP-responsive element-binding protein 3-like protein 2 [K09048]
  CREB3 (611934): cyclic AMP-responsive element-binding protein 3 isoform X2 [K09048]
  CREB3L4 (612303): cyclic AMP-responsive element-binding protein 3-like protein 4 [K09048]
  ATF6B (474855): cyclic AMP-dependent transcription factor ATF-6 beta isoform X1 [K09049]
  E2F2 (100855664): transcription factor E2F2 isoform X1 [K09389]
  TRAF5 (480019): TNF receptor-associated factor 5 [K09849]
  CXCL8 (403850): interleukin-8 precursor [K10030]
  CXCL12 (449622): stromal cell-derived factor 1 isoform 1 precursor [K10031]
  JAK1 (442952): tyrosine-protein kinase JAK1 [K11217; EC 2.7.10.2]
  PTGS2 (442942): prostaglandin G/H synthase 2 precursor [K11987; EC 1.14.99.1]
  ARHGEF1 (100856354): rho guanine nucleotide exchange factor 1 isoform X4 [K12330]
  ARHGEF11 (490402): rho guanine nucleotide exchange factor 11 isoform X1 [K12331]
  CCL5 (403522): C-C motif chemokine 5 precursor [K12499]
  STING1 (606815): stimulator of interferon genes protein isoform X1 [K12654]
  CCL4 (448786): C-C motif chemokine 4 precursor [K12964]
  BAK1 (481744): bcl-2 homologous antagonist/killer [K14021]
  CCL2 (403981): C-C motif chemokine 2 precursor [K14624]
  AKAP13 (479032): A-kinase anchor protein 13 isoform X10 [K16529]
  NFATC2 (485930): nuclear factor of activated T-cells, cytoplasmic 2 isoform X1 [K17332]
  NFATC3 (479678): nuclear factor of activated T-cells, cytoplasmic 3 isoform X1 [K17333]
  NFATC4 (480272): nuclear factor of activated T-cells, cytoplasmic 4 isoform X2 [K17334]
  CGAS (611033): cyclic GMP-AMP synthase isoform X2 [K17834; EC 2.7.7.86]
  PRKCG (100855828): protein kinase C gamma type [K19663; EC 2.7.11.13]
  TAPBPL (486727): tapasin-related protein [K28445]
